Organism: Moschus moschiferus. Proteins placed by automatic annotation (unreviewed entries).

Sub-pathway: L-glutamate 5-semialdehyde from L-glutamate
Step 2 of 2: glutamate-5-semialdehyde dehydrogenase (EC 1.2.1.41); glutamate 5-kinase (EC 2.7.2.11). Genes: ALDH18A1 (A0A8C6FYP2)
  L-glutamate 5-semialdehyde + phosphate + NADP(+) = L-glutamyl 5-phosphate + NADPH + H(+) [RHEA:19541]
  L-glutamate + ATP = L-glutamyl 5-phosphate + ADP [RHEA:14877]

Sub-pathway: L-glutamate 5-semialdehyde from L-ornithine
Step 1 of 1: ornithine aminotransferase (EC 2.6.1.13). Genes: OAT (A0A8C6FMQ2)
  a 2-oxocarboxylate + L-ornithine = L-glutamate 5-semialdehyde + an L-alpha-amino acid [RHEA:13877]
  L-ornithine + 2-oxoglutarate = L-glutamate 5-semialdehyde + L-glutamate [RHEA:25160]

Sub-pathway: L-proline from L-glutamate 5-semialdehyde
Step 1 of 1: pyrroline-5-carboxylate reductase (EC 1.5.1.2). Genes: PYCR2 (A0A8C6E5S1)
  L-proline + NAD(+) = (S)-1-pyrroline-5-carboxylate + NADH + 2 H(+) [RHEA:14105]
  L-proline + NADP(+) = (S)-1-pyrroline-5-carboxylate + NADPH + 2 H(+) [RHEA:14109]
Step 1 of 1: pyrroline-5-carboxylate reductase (EC 1.5.1.2). Genes: PYCR3 (A0A8C6E6P6), PYCR1 (A0A8C6G003)
  L-proline + NADP(+) = (S)-1-pyrroline-5-carboxylate + NADPH + 2 H(+) [RHEA:14109]
  L-proline + NAD(+) = (S)-1-pyrroline-5-carboxylate + NADH + 2 H(+) [RHEA:14105]

Pathway: L-proline biosynthesis (amino-acid biosynthesis) in Moschus moschiferus.
